Protoheme biosynthesis in Bubo bubo

Class: Porphyrin-containing compound metabolism. Proteins placed by automatic annotation (unreviewed entries).

Sub-pathway: protoheme from protoporphyrin-IX
Step 1 of 1: protoporphyrin ferrochelatase (EC 4.98.1.1). Genes: ENSBOBG00000010495.1 (A0A8C0FBB2)
  heme b + 2 H(+) = protoporphyrin IX + Fe(2+) [RHEA:22584]
